Organism: Ananas comosus
Source: MapMan bin assignment (PLAZA 5.0)

Genes assigned to this bin (2):
- Aco015562
- Aco022519

MapMan bin: Protein modification > phosphorylation > CMGC protein kinase superfamily > CDK protein kinase families > protein kinase (CDKA)
Identifier: 18.4.3.1.1
Parent bin: Protein modification > phosphorylation > CMGC protein kinase superfamily > CDK protein kinase families
